Pathway: Sphingolipid metabolism - Pelagovum pacificum
KEGG pathway ppaf00600
Organism: Pelagovum pacificum (Prokaryotes > Bacteria > Alphaproteobacteria > Pelagovum)
The steps and any description are KEGG's general ones. This genome's genes are matched to them by orthology.
Class: Metabolism > Lipid metabolism

[Reactions]
* Digalactosylceramide => Galactosylceramide. Digalactosylceramide + H2O <=> Galactosylceramide + D-Galactose (R04019, EC 3.2.1.22). Catalysed by alpha-galactosidase: I8N54_07810, I8N54_18830, I8N54_18840.
* Sulfatide => Galactosylceramide. Sulfatide + H2O <=> Galactosylceramide + Sulfate (R04856, EC 3.1.6.1). Catalysed by arylsulfatase: I8N54_04630.
* Lactosylceramide => Glucosylceramide. Lactosylceramide + H2O <=> Glucosylceramide + D-Galactose (R03355, EC 3.2.1.23). Catalysed by beta-galactosidase: I8N54_04590, I8N54_13130.
* Gangliotriaosylceramide-II3 sulfate => Lactosylceramide sulfate. Gangliotriaosylceramide-II3 sulfate + H2O <=> Lactosylceramide sulfate + N-Acetyl-D-galactosamine (R12963, EC 3.2.1.52). Catalysed by hexosaminidase: I8N54_06110.
* Globoside => alpha-D-Galactosyl-(1->4)-beta-D-galactosyl-(1->4)-beta-D-glucosyl-(1<->1)-ceramide. alpha-D-Galactosyl-(1->4)-beta-D-galactosyl-(1->4)-beta-D-glucosyl-(1<->1)-ceramide + N-Acetyl-D-galactosamine <=> Globoside + H2O (R04184, EC 3.2.1.52). Catalysed by hexosaminidase: I8N54_06110.
* alpha-D-Galactosyl-(1->4)-beta-D-galactosyl-(1->4)-beta-D-glucosyl-(1<->1)-ceramide => Lactosylceramide. alpha-D-Galactosyl-(1->4)-beta-D-galactosyl-(1->4)-beta-D-glucosyl-(1<->1)-ceramide + H2O <=> D-Galactose + Lactosylceramide (R03618, EC 3.2.1.22). Catalysed by alpha-galactosidase: I8N54_07810, I8N54_18830, I8N54_18840.
* N-Acetyl-D-galactosaminyl-(N-acetylneuraminyl)-D-galactosyl-D-glucosylceramide => GM3. N-Acetyl-D-galactosaminyl-(N-acetylneuraminyl)-D-galactosyl-D-glucosylceramide + H2O <=> GM3 + N-Acetyl-D-galactosamine (R04586, EC 3.2.1.52). Catalysed by hexosaminidase: I8N54_06110.
* GA2 => Lactosylceramide. GA2 + H2O <=> Lactosylceramide + N-Acetyl-D-galactosamine (R03492, EC 3.2.1.52). Catalysed by hexosaminidase: I8N54_06110.
